L-threonine degradation via oxydo-reductase pathway in Blautia liquoris

Class: Amino-acid degradation. Proteins placed by automatic annotation (unreviewed entries).

Sub-pathway: glycine from L-threonine
Step 2 of 2: glycine C-acetyltransferase (EC 2.3.1.29). Genes: kbl (INP51_01395, A0A7M2RJZ8)
  glycine + acetyl-CoA = (2S)-2-amino-3-oxobutanoate + CoA [RHEA:20736]
